Organism: Anseongella ginsenosidimutans. Proteins placed by automatic annotation (unreviewed entries).

Member: lipid IVA 3-deoxy-D-manno-octulosonic acid transferase (EC 2.4.99.12). Genes: EDD80_11426 (A0A4R3KMD6)
  lipid IVA (E. coli) + CMP-3-deoxy-beta-D-manno-octulosonate = alpha-Kdo-(2->6)-lipid IVA (E. coli) + CMP + H(+) [RHEA:28066]

Pathway: LPS core biosynthesis (bacterial outer membrane biogenesis) in Anseongella ginsenosidimutans.
